One subsystem of EMBL GEMs Arthrobacter luteolus NBRC 107841, a genome-scale metabolic model of Arthrobacter luteolus NBRC 107841: 12 reactions and 23 genes.
The model file names no subsystems; reactions are grouped by the subsystem or pathway that their identifiers have in BiGG, VMH, KEGG or MetaCyc, so a group may be only a fragment of its pathway.

1. Calcium transport via ABC system, EC 3.6.3.8
   ATP [cytosol] + H2O [cytosol] + Calcium [extracellular space] → ADP [cytosol] + Calcium [cytosol] + H+ [cytosol] + Phosphate [cytosol]
   Genes: WP_066298454.1

2. Glucose dehydrogenase (ubiquinone-8 as acceptor) (periplasm)
   Ubiquinone-8 [cytosol] + D-Glucose [periplasm] + H2O [periplasm] → Ubiquinol-8 [cytosol] + D-Gluconate [periplasm] + H+ [periplasm]
   Genes: WP_066301378.1

3. L-Lactate dehydrogenase (ubiquinone), EC 1.1.2.3
   L-Lactate + Ubiquinone-8 → Pyruvate + Ubiquinol-8  (cytosol)
   Genes: WP_083521422.1 or (WP_066298549.1 and WP_066298551.1 and WP_066298554.1)

4. Pyruvate oxidase
   H2O + Pyruvate + Ubiquinone-8 → Acetate + CO2 + Ubiquinol-8  (cytosol)
   Genes: WP_066296910.1

5. NADPH Quinone Reductase (Ubiquinone-8)
   H+ + Nicotinamide adenine dinucleotide phosphate - reduced + Ubiquinone-8 → Nicotinamide adenine dinucleotide phosphate + Ubiquinol-8  (cytosol)
   Genes: WP_066302917.1

6. Nitrate reductase (Ubiquinol-8)
   2 H+ [cytosol] + Nitrate [cytosol] + Ubiquinol-8 [cytosol] → H2O [cytosol] + Nitrite [cytosol] + Ubiquinone-8 [cytosol] + 2 H+ [extracellular space]
   Genes: WP_066296383.1 and WP_066296386.1 and WP_066296387.1 and WP_083521383.1

7. QRr
   H+ + Nicotinamide adenine dinucleotide phosphate - reduced + Ubiquinone → Nicotinamide adenine dinucleotide phosphate + Ubiquinol  (cytosol)
   Genes: WP_066300055.1

8. Thioredoxin reductase (NADPH), EC 1.8.1.9
   H+ + Nicotinamide adenine dinucleotide phosphate - reduced + Oxidized thioredoxin → Nicotinamide adenine dinucleotide phosphate + Reduced thioredoxin  (cytosol)
   Genes: WP_066296175.1 or WP_066298238.1 or WP_066301032.1

9. CYO1a
   2 H+ [cytosol] + 2 Ferricytochrome c [cytosol] + Ubiquinol [cytosol] → 2 H+ [extracellular space] + 2 Ferrocytochrome c C42H53FeN8O6S2 [cytosol] + Ubiquinone [cytosol]
   Genes: WP_066297702.1 and WP_066297703.1 and WP_066297704.1

10. CYO1b
   0.5 O2 + 2 Ferrocytochrome c C42H53FeN8O6S2 → H2O + 2 Ferricytochrome c  (cytosol)
   Genes: WP_066297694.1 and WP_066297696.1 and WP_066297928.1 and WP_083521473.1

11. L-Lactate dehydrogenase (menaquinone), EC 1.1.2.3
   L-Lactate + Menaquinone 8 → Menaquinol 8 + Pyruvate  (cytosol)
   Genes: WP_083521422.1 or (WP_066298549.1 and WP_066298551.1 and WP_066298554.1)

12. Nitrate reductase (Menaquinol-8)
   2 H+ [cytosol] + Menaquinol 8 [cytosol] + Nitrate [cytosol] → H2O [cytosol] + Menaquinone 8 [cytosol] + Nitrite [cytosol] + 2 H+ [extracellular space]
   Genes: WP_066296383.1 and WP_066296386.1 and WP_066296387.1 and WP_083521383.1

Subsystem: Oxidative Phosphorylation